Organism: Citrus unshiu. Proteins placed by automatic annotation (unreviewed entries).

Sub-pathway: (S)-malate from isocitrate
Step 2 of 2: malate synthase (EC 2.3.3.9). Genes: CUMW_131080 (A0A2H5PF98)
  glyoxylate + acetyl-CoA + H2O = (S)-malate + CoA + H(+) [RHEA:18181]

Pathway: glyoxylate cycle (carbohydrate metabolism) in Citrus unshiu.
